Aromatic amino acid biosynthesis in Candidatus Azoamicus ciliaticola

Genome GCF_902860225.1 (Gammaproteobacteria); 1 of 23 orthologous groups present.

- AroB, 3-dehydroquinate synthetase (COG0337; EC 4.2.3.4): ESZ_RS00155 (WP_176604789.1, 401 aa)
Not found in this genome: AroGA (COG2876), AroG1 (COG0722), AroG2 (COG3200), AroD (COG0710), AroQ (COG0757), AroE (COG0169), AroK (COG0703), AroK2 (COG1685), AroA (COG0128), AroC (COG0082), PheA (COG1605), AroH (COG4401), PheA2 (COG0077), TyrA (COG0287), TrpE (COG0147), PabA (COG0512), TrpD (COG0547), TrpF (COG0135), TrpC (COG0134), TrpA (COG0159), TrpB (COG0133), TrpB2 (COG1350)
